# Secondary metabolism > terpenoids > carotenoid biosynthesis > carotenes

Organism: Physcomitrium patens
Source: MapMan bin assignment (PLAZA 5.0)

Secondary metabolism > terpenoids > carotenoid biosynthesis > carotenes > phytoene synthase (PSY) (3):
LOC112276781, LOC112286139, LOC112276694

Secondary metabolism > terpenoids > carotenoid biosynthesis > carotenes > phytoene desaturase (PDS) (1):
LOC112274368

Secondary metabolism > terpenoids > carotenoid biosynthesis > carotenes > zeta-carotene isomerase (Z-ISO) (2):
LOC112294069 LOC112288753

Secondary metabolism > terpenoids > carotenoid biosynthesis > carotenes > zeta-carotene desaturase (ZDS) (3):
- LOC112277797 (zeta-carotene desaturase, chloroplastic/chromoplastic)
- LOC112294714 (zeta-carotene desaturase, chloroplastic/chromoplastic)
- LOC112292818 (zeta-carotene desaturase, chloroplastic/chromoplastic)

Secondary metabolism > terpenoids > carotenoid biosynthesis > carotenes > lycopene epsilon cyclase (LCY-e) (2):
LOC112288918 LOC112284858

Secondary metabolism > terpenoids > carotenoid biosynthesis > carotenes > lycopene beta cyclase (LCY-b) (2):
LOC112280417 LOC112281404

Secondary metabolism > terpenoids > carotenoid biosynthesis > carotenes > carotenoid isomerase (CrtISO) (2):
LOC112275986 LOC112273112

Identifier: 9.1.6.1
Parent bin: Secondary metabolism > terpenoids > carotenoid biosynthesis
Child terms with annotated genes: Secondary metabolism > terpenoids > carotenoid biosynthesis > carotenes > phytoene synthase (PSY) (3); Secondary metabolism > terpenoids > carotenoid biosynthesis > carotenes > phytoene desaturase (PDS) (1); Secondary metabolism > terpenoids > carotenoid biosynthesis > carotenes > zeta-carotene isomerase (Z-ISO) (2); Secondary metabolism > terpenoids > carotenoid biosynthesis > carotenes > zeta-carotene desaturase (ZDS) (3); Secondary metabolism > terpenoids > carotenoid biosynthesis > carotenes > lycopene epsilon cyclase (LCY-e) (2); Secondary metabolism > terpenoids > carotenoid biosynthesis > carotenes > lycopene beta cyclase (LCY-b) (2); Secondary metabolism > terpenoids > carotenoid biosynthesis > carotenes > carotenoid isomerase (CrtISO) (2)
